A KEGG organism pathway
Organism: Cognaticolwellia beringensis (Prokaryotes > Bacteria > other Gammaproteobacteria > Cognaticolwellia)
Derived from the reference map by orthology, which does not show that the pathway is active here.

Reaction sequence 1 (genes listed for only part of it)
Step 1: D-Glucose 1-phosphate => UDP-glucose. UTP + D-Glucose 1-phosphate <=> Diphosphate + UDP-glucose (R00289, EC 2.7.7.9). Catalysed by UTP--glucose-1-phosphate uridylyltransferase: galU (B5D82_01950).
Step 2: UDP-glucose => Amylose. Reaction R00292. No gene is listed for this step.
Step 3: From the substrate of step 1: D-Glucose 1-phosphate => ADP-glucose. ATP + D-Glucose 1-phosphate <=> Diphosphate + ADP-glucose (R00948, EC 2.7.7.27). Catalysed by glucose-1-phosphate adenylyltransferase: glgC (B5D82_05520).
Step 4: ADP-glucose => Amylose. ADP-glucose + Amylose <=> ADP + Amylose (R02421, EC 2.4.1.21). Catalysed by starch synthase: B5D82_05535.
Step 5: Amylose <=> Starch (R02110, EC 2.4.1.18). Catalysed by 1,4-alpha-glucan branching enzyme: B5D82_05525.

Reaction sequence 2
Step 1: Starch => D-Glucose 1-phosphate. Starch + Orthophosphate <=> Amylose + D-Glucose 1-phosphate (R02111, EC 2.4.1.1). Catalysed by glycogen phosphorylase: B5D82_05515, B5D82_15960; 4-alpha-glucanotransferase: malQ (B5D82_15955), malQ (B5D82_05500); pullulanase: B5D82_03190.
Step 2: D-Glucose 1-phosphate <=> D-Glucose 6-phosphate (R08639, EC 5.4.2.2). Catalysed by phosphoglucomutase: B5D82_13595, B5D82_05530.

Further reactions
Starch => Maltodextrin. Starch + n H2O <=> (n+1) Maltodextrin (R11261, EC 3.2.1.68). Catalysed by isoamylase: glgX (B5D82_05510).
D-Glucose => D-Glucose 6-phosphate. ATP + D-Glucose <=> ADP + D-Glucose 6-phosphate (R00299, EC 2.7.1.2). Catalysed by glucokinase: B5D82_17030.
D-Glucose 6-phosphate <=> D-Fructose 6-phosphate (R00771, EC 5.3.1.9). Catalysed by glucose-6-phosphate isomerase: B5D82_14875, B5D82_01955, B5D82_05550.
Cellobiose => D-Glucose. Cellobiose + H2O <=> 2 D-Glucose (R00306, EC 3.2.1.21). Catalysed by beta-glucosidase: B5D82_04375.
Cellodextrin => Cellobiose + D-Glucose. Cellodextrin + (n-2) H2O <=> (n-2) D-Glucose + Cellobiose (R02887, EC 3.2.1.21). Catalysed by beta-glucosidase: B5D82_04375.
Maltose => D-Glucose + Amylose. Amylose + n D-Glucose <=> n Maltose (R05196, EC 2.4.1.25). Catalysed by 4-alpha-glucanotransferase: malQ.
D-Fructose => D-Fructose 6-phosphate. ATP + D-Fructose <=> ADP + D-Fructose 6-phosphate (R00760, EC 2.7.1.4). Catalysed by fructokinase: B5D82_05555.
Sucrose <=> D-Fructose + D-Glucose 1-phosphate. Sucrose + Orthophosphate <=> D-Fructose + D-Glucose 1-phosphate (R00803, EC 2.4.1.7). Catalysed by sucrose phosphorylase: B5D82_15485, B5D82_09960.
beta-D-Glucoside => D-Glucose. beta-D-Glucoside + H2O <=> D-Glucose + ROH (R03527, EC 3.2.1.21). Catalysed by beta-glucosidase: B5D82_04375.

Compounds on the reference map, across all species
UDP-glucose; D-Glucose; D-Fructose 6-phosphate; Sucrose; D-Glucose 6-phosphate; D-Fructose; D-Glucose 1-phosphate; Cellobiose; Maltose; Isomaltose; Starch; Dextran; GDP-glucose; ADP-glucose; CDP-glucose; beta-D-Glucose 1-phosphate; alpha,alpha'-Trehalose 6-phosphate; Amylose; Dextrin; Cellulose; beta-D-Glucoside; 1,3-beta-D-Glucan; Cyclomaltodextrin; alpha,alpha-Trehalose; alpha-D-Glucose 1,6-bisphosphate; Levanbiose; Cellodextrin; Maltodextrin; Sucrose 6'-phosphate; Maltose 6'-phosphate; (2,1-beta-D-Fructosyl)n; 6-Phospho-beta-D-glucosyl-(1,4)-D-glucose; 3-Ketosucrose; Levan; 1-alpha-D-[(1->4)-alpha-D-Glucosyl](n-1)-alpha-D-glucopyranoside; Sucrose 6-phosphate; alpha-Maltose 1-phosphate

This pathway is Starch and sucrose metabolism - Cognaticolwellia beringensis.
KEGG pathway cber00500
Class: Metabolism > Carbohydrate metabolism

Modules complete in this genome
Glycogen degradation, glycogen => glucose-6P (M00855)
Glycogen biosynthesis, glucose-1P => glycogen/starch (M00854)

Related pathways
Glycolysis / Gluconeogenesis; Amino sugar and nucleotide sugar metabolism
